One subsystem of fwgem Scytosiphon promiscuus MALE, a genome-scale metabolic model of Scytosiphon promiscuus: 3 reactions and 6 genes.

1. 3-Carboxy-3-hydroxy-4-methylpentanoate 3-methyl-2-oxobutanoate-lyase
   acetyl-CoA + 3-methyl-2-oxobutanoate + H2O → (2S)-2-isopropylmalate + CoA + H+  (cytosol)
   Genes: (S_promiscuus_M_contig30_9771_1) or (S_promiscuus_M_contig7_17143_1)

2. L-Leucine:2-oxoglutarate aminotransferase
   L-leucine + 2-oxoglutarate ⇌ L-glutamate + 4-methyl-2-oxopentanoate  (cytosol)
   Genes: (S_promiscuus_M_contig5_14449_1) or (S_promiscuus_M_contig8_18279_1) or (S_promiscuus_M_contig5_14450_1) or (S_promiscuus_M_contig5_14440_1 and S_promiscuus_M_contig5_14449_1) or (S_promiscuus_M_contig5_14440_1)

3. 2-Oxo-4-methyl-3-carboxypentanoate decarboxylation
   H+ + (2S)-2-isopropyl-3-oxosuccinate → 4-methyl-2-oxopentanoate + CO2  (cytosol)

Genes: S_promiscuus_M_contig30_9771_1, S_promiscuus_M_contig7_17143_1, S_promiscuus_M_contig5_14449_1, S_promiscuus_M_contig8_18279_1, S_promiscuus_M_contig5_14450_1, S_promiscuus_M_contig5_14440_1

Subsystem: L-leucine biosynthesis